Iron uptake and transport in root vascular system

Organism: Oryza longistaminata
Source: Plant Reactome R-OLO-9025727; GO: iron ion transport (GO:0006826)

Inferred computationally, by protein orthology, from the curated rice pathway; names of forms and residue numbers follow that pathway's proteins.

Parent pathway: Response to iron deficiency

Steps (the source gives no order; links and order are inferred where one step's product is used by another):

Reaction 1: Export of Fe(II)-NA from xylem cell to extracellular space
Inputs: Fe(II)-NA [cytosol]
Outputs: Fe(II)-NA [extracellular region]
Where:
  Fe(II)-NA = complex of nicotianamine, Fe2+
  nicotianamine = (S,S,S)-nicotianamine
Leads to: step 2

Reaction 2: Import of Fe(II)-NA from extracelluar space to phloem cell
Inputs: Fe(II)-NA [extracellular region]
Outputs: Fe(II)-NA [cytosol]
Catalyst: KN539167.1_FG006 [plasma membrane], iron-nicotianamine transmembrane transporter activity
Leads to: step 1

Reaction 3: DMA efflux mediated by TOM1
Inputs: 2'-deoxymugineic acid [cytosol]
Outputs: 2'-deoxymugineic acid [extracellular region]
Catalyst: Homologues of TOM1 [plasma membrane], transmembrane transporter activity
Where:
  Homologues of TOM1 = any of KN539612.1_FG001, KN540801.1_FG003
Follows, from another pathway: Synthesis of DMA (in Mugineic acid biosynthesis)

Reaction 4: Fe(III)-DMA influx through YSL16 membrane transporter
Inputs: Fe(III)-DMA [extracellular region]
Outputs: Fe(III)-DMA [cytosol]
Catalyst: KN538984.1_FG008 [plasma membrane], iron chelate transmembrane transporter activity
Where:
  Fe(III)-DMA = complex of 2'-deoxymugineic acid, Fe3+

Reaction 5: Fe(II) influx through IRT1 membrane transporter
Inputs: Fe2+ [extracellular region]
Outputs: Fe2+ [cytosol]

Reaction 6: Fe(II) influx through NRAMP1 membrane transporter
Inputs: Fe2+ [extracellular region]
Outputs: Fe2+ [cytosol]
Catalyst: KN539026.1_FG002 [plasma membrane], iron ion transmembrane transporter activity

Reaction 7: Export of Fe(II) from xylem cell to extracellular space
Inputs: Fe2+ [cytosol]
Outputs: Fe2+ [extracellular region]

Reaction 8: Import of Fe(II) from extracellular space to phloem cell
Inputs: Fe2+ [extracellular region]
Outputs: Fe2+ [cytosol]
Catalyst: KN538878.1_FG003 [plasma membrane], zinc ion transmembrane transporter activity

Reaction 9: DMA efflux mediated by TOM2
Inputs: 2'-deoxymugineic acid [cytosol]
Outputs: 2'-deoxymugineic acid [extracellular region]
Catalyst: KN539612.1_FG011 [plasma membrane], transmembrane transporter activity
Follows, from another pathway: Synthesis of DMA (in Mugineic acid biosynthesis)

Genes (7): KN538878.1_FG003, KN538984.1_FG008, KN539026.1_FG002, KN539167.1_FG006, KN539612.1_FG001, KN539612.1_FG011, KN540801.1_FG003